Photosynthesis > photophosphorylation > photosystem I > PS-I complex > component PsaJ
Brassica rapa, MapMan bin assignment (PLAZA 5.0)

Identifier: 1.1.4.2.10
Parent bin: Photosynthesis > photophosphorylation > photosystem I > PS-I complex

Genes assigned to this bin (6):
- BraA06t25417Z
- BraSC103t45457Z
- BraSC103t45474Z
- BraSC138t45568Z
- BraSC25t45858Z
- BraSC58t46429Z
